# VCAN
Organism: Bos taurus
Protein name: Versican core protein

Receptors in cell-cell communication lists:
- CD44 (CD44 antigen): listed by ConnectomeDB2025; inferred from the human pair; PMID 10950950
- ITGB1 (Integrin beta-1): listed by ConnectomeDB2025; inferred from the human pair; PMID 11805102
- SELP (P-selectin): listed by ConnectomeDB2025; inferred from the human pair; PMID 10950950
- TLR2 (Toll-like receptor 2): listed by ConnectomeDB2025; inferred from the human pair; PMID 19122641